Glutamine biosynthesis I

Organism: Arabidopsis halleri
Source: Plant Reactome R-AHA-1119293; GO: L-glutamine biosynthetic process (GO:1901704)

Inferred computationally, by protein orthology, from the curated rice pathway; names of forms and residue numbers follow that pathway's proteins.

Parent pathway: Amino acid biosynthesis

Steps (the source gives no order):

Reaction 1: Formation of L-Gln from L-Glu in cytosol
Reaction: NH3 + ATP + L-Glu → ADP + L-Gln + Pi
Location: cytosol
Catalysed by: Homologues of glutamate-ammonia ligase, glutamine synthetase activity (EC 6.3.1.2)
Where:
  L-Glu = L-glutamate(1-)
  L-Gln = L-glutamine zwitterion
  Homologues of glutamate-ammonia ligase = any of g17422, g16121
Leads on, in another pathway, to: glutamate synthesis (NADH dependent) plastidic (in Glutamate biosynthesis IV)

Reaction 2: Formation of L-Gln from L-Glu in plastid
Reaction: ATP + L-Glu + NH3 → ADP + L-Gln + Pi
Location: plastid stroma
Catalysed by: g16348, glutamine synthetase activity (EC 6.3.1.2)
Leads on, in another pathway, to: Conversion of L-Gln to L-Glu catalyzed by NADH-GOGAT (in Ammonia assimilation cycle)

Genes (3): g16121, g16348, g17422